Pathway: Lipoic acid metabolism - Salisediminibacterium beveridgei
KEGG pathway bbev00785
Organism: Salisediminibacterium beveridgei (Prokaryotes > Bacteria > Bacilli > Salisediminibacterium)
Derived from the reference map by orthology, which does not show that the pathway is active here.
Class: Metabolism > Metabolism of cofactors and vitamins

[Pyruvate oxidation, pyruvate => acetyl-CoA (module M00307, complete in this genome)]
1. Pyruvate + Thiamin diphosphate => 2-(alpha-Hydroxyethyl)thiamine diphosphate. Pyruvate + Thiamin diphosphate <=> 2-(alpha-Hydroxyethyl)thiamine diphosphate + CO2 (R00014, EC 1.2.4.1). Catalysed by pyruvate dehydrogenase E1 component subunit alpha: pdhA (BBEV_1963); pyruvate dehydrogenase E1 component subunit beta: pdhB (BBEV_1962).
2. 2-(alpha-Hydroxyethyl)thiamine diphosphate + Enzyme N6-(lipoyl)lysine <=> [Dihydrolipoyllysine-residue acetyltransferase] S-acetyldihydrolipoyllysine + Thiamin diphosphate (R03270, EC 1.2.4.1). Catalysed by pyruvate dehydrogenase E1 component subunit alpha: pdhA; pyruvate dehydrogenase E1 component subunit beta: pdhB.
3. [Dihydrolipoyllysine-residue acetyltransferase] S-acetyldihydrolipoyllysine => Acetyl-CoA + Enzyme N6-(dihydrolipoyl)lysine. Acetyl-CoA + Enzyme N6-(dihydrolipoyl)lysine <=> CoA + [Dihydrolipoyllysine-residue acetyltransferase] S-acetyldihydrolipoyllysine (R02569, EC 2.3.1.12). Catalysed by pyruvate dehydrogenase E2 component (dihydrolipoyllysine-residue acetyltransferase): acoC (BBEV_2736), pdhC (BBEV_1961).
  Alternative to steps 1-3: Pyruvate => Acetyl-CoA. Pyruvate + CoA + NAD+ <=> Acetyl-CoA + CO2 + NADH + H+ (R00209, EC 1.2.1.104). Catalysed by pyruvate dehydrogenase E1 component subunit alpha: pdhA; pyruvate dehydrogenase E1 component subunit beta: pdhB; dihydrolipoyl dehydrogenase: bfmBC (BBEV_1320), pdhD (BBEV_1960); pyruvate dehydrogenase E2 component (dihydrolipoyllysine-residue acetyltransferase): acoC, pdhC. Alternatively: 2 Reduced ferredoxin + Acetyl-CoA + CO2 + 2 H+ <=> 2 Oxidized ferredoxin + Pyruvate + CoA (R01196, EC 1.2.7.1). Catalysed by pyruvate ferredoxin oxidoreductase alpha subunit: porA (BBEV_1685); pyruvate ferredoxin oxidoreductase gamma subunit: porC (BBEV_1684).
4. Enzyme N6-(dihydrolipoyl)lysine <=> Enzyme N6-(lipoyl)lysine. Enzyme N6-(dihydrolipoyl)lysine + NAD+ <=> Enzyme N6-(lipoyl)lysine + NADH + H+ (R07618, EC 1.8.1.4). Catalysed by dihydrolipoyl dehydrogenase: bfmBC, pdhD.

[Glycine cleavage system (module M00621, complete in this genome)]
1. Glycine + Lipoylprotein <=> [Protein]-S8-aminomethyldihydrolipoyllysine + CO2 (R03425, EC 1.4.4.2). Catalysed by glycine cleavage system P protein (glycine dehydrogenase) subunit 1: gcvPA (BBEV_1289); glycine cleavage system P protein (glycine dehydrogenase) subunit 2: gcvPB (BBEV_1290).
2. [Protein]-S8-aminomethyldihydrolipoyllysine + Tetrahydrofolate <=> Dihydrolipoylprotein + 5,10-Methylenetetrahydrofolate + Ammonia (R04125, EC 2.1.2.10). Catalysed by glycine cleavage system T protein (aminomethyltransferase): gcvT (BBEV_1288).
3. Dihydrolipoylprotein <=> Lipoylprotein. Dihydrolipoylprotein + NAD+ <=> Lipoylprotein + NADH + H+ (R03815, EC 1.8.1.4). Catalysed by dihydrolipoyl dehydrogenase: bfmBC, pdhD.
4. From the substrate of step 2: Glycine + Tetrahydrofolate => Ammonia + 5,10-Methylenetetrahydrofolate. Glycine + Tetrahydrofolate + NAD+ <=> 5,10-Methylenetetrahydrofolate + Ammonia + CO2 + NADH + H+ (R01221, EC 1.4.1.27). Catalysed by glycine cleavage system P protein (glycine dehydrogenase) subunit 1: gcvPA; glycine cleavage system P protein (glycine dehydrogenase) subunit 2: gcvPB; dihydrolipoyl dehydrogenase: bfmBC, pdhD; glycine cleavage system T protein (aminomethyltransferase): gcvT; glycine cleavage system H protein: gcvH (BBEV_0611).

[Further reactions]
  Dihydrolipoylprotein => Enzyme N6-(dihydrolipoyl)lysine. Dihydrolipoylprotein + Lipoyl-carrier protein E2 <=> Glycine cleavage system H + Enzyme N6-(dihydrolipoyl)lysine (R12432, EC 2.3.1.204). Catalysed by lipoyl-[GcvH]:protein N-lipoyltransferase: lipL (BBEV_0116).
  Links Enzyme N6-(dihydrolipoyl)lysine + 2-Methylpropanoyl-CoA and [Dihydrolipoyllysine-residue (2-methylpropanoyl)transferase] S-(2-methylpropanoyl)dihydrolipoyllysine. 2-Methylpropanoyl-CoA + Enzyme N6-(dihydrolipoyl)lysine <=> CoA + [Dihydrolipoyllysine-residue (2-methylpropanoyl)transferase] S-(2-methylpropanoyl)dihydrolipoyllysine (R02662, EC 2.3.1.168). Catalysed by 2-oxoisovalerate dehydrogenase E2 component (dihydrolipoyl transacylase): bfmBB (BBEV_1323).
  Links Enzyme N6-(dihydrolipoyl)lysine + (S)-2-Methylbutanoyl-CoA and [Dihydrolipoyllysine-residue (2-methylpropanoyl)transferase] S-(2-methylbutanoyl)dihydrolipoyllysine. (S)-2-Methylbutanoyl-CoA + Enzyme N6-(dihydrolipoyl)lysine <=> CoA + [Dihydrolipoyllysine-residue (2-methylpropanoyl)transferase] S-(2-methylbutanoyl)dihydrolipoyllysine (R03174, EC 2.3.1.168). Catalysed by 2-oxoisovalerate dehydrogenase E2 component (dihydrolipoyl transacylase): bfmBB.
  Links Enzyme N6-(dihydrolipoyl)lysine + 3-Methylbutanoyl-CoA and [Dihydrolipoyllysine-residue (2-methylpropanoyl)transferase] S-(3-methylbutanoyl)dihydrolipoyllysine. 3-Methylbutanoyl-CoA + Enzyme N6-(dihydrolipoyl)lysine <=> CoA + [Dihydrolipoyllysine-residue (2-methylpropanoyl)transferase] S-(3-methylbutanoyl)dihydrolipoyllysine (R04097, EC 2.3.1.168). Catalysed by 2-oxoisovalerate dehydrogenase E2 component (dihydrolipoyl transacylase): bfmBB.
  2-Oxoglutarate + Thiamin diphosphate => 3-Carboxy-1-hydroxypropyl-ThPP. 2-Oxoglutarate + Thiamin diphosphate <=> 3-Carboxy-1-hydroxypropyl-ThPP + CO2 (R00621, EC 1.2.4.2). Catalysed by 2-oxoglutarate dehydrogenase E1 component: odhA (BBEV_1528).
  3-Carboxy-1-hydroxypropyl-ThPP + Enzyme N6-(lipoyl)lysine <=> [Dihydrolipoyllysine-residue succinyltransferase] S-succinyldihydrolipoyllysine + Thiamin diphosphate (R03316, EC 1.2.4.2). Catalysed by 2-oxoglutarate dehydrogenase E1 component: odhA.
  Links Thiamin diphosphate + 3-Methyl-2-oxobutanoic acid and 2-Methyl-1-hydroxypropyl-ThPP. 3-Methyl-2-oxobutanoic acid + Thiamin diphosphate <=> 2-Methyl-1-hydroxypropyl-ThPP + CO2 (R07599, EC 1.2.4.4). Catalysed by 2-oxoisovalerate dehydrogenase E1 component subunit alpha: bfmBAA (BBEV_1321); 2-oxoisovalerate dehydrogenase E1 component subunit beta: bfmBAB (BBEV_1322).
  Links 2-Methyl-1-hydroxypropyl-ThPP + Enzyme N6-(lipoyl)lysine and Thiamin diphosphate + [Dihydrolipoyllysine-residue (2-methylpropanoyl)transferase] S-(2-methylpropanoyl)dihydrolipoyllysine. 2-Methyl-1-hydroxypropyl-ThPP + Enzyme N6-(lipoyl)lysine <=> [Dihydrolipoyllysine-residue (2-methylpropanoyl)transferase] S-(2-methylpropanoyl)dihydrolipoyllysine + Thiamin diphosphate (R07600, EC 1.2.4.4). Catalysed by 2-oxoisovalerate dehydrogenase E1 component subunit alpha: bfmBAA; 2-oxoisovalerate dehydrogenase E1 component subunit beta: bfmBAB.
  Links Thiamin diphosphate + 4-Methyl-2-oxopentanoate and 3-Methyl-1-hydroxybutyl-ThPP. 4-Methyl-2-oxopentanoate + Thiamin diphosphate <=> 3-Methyl-1-hydroxybutyl-ThPP + CO2 (R07601, EC 1.2.4.4). Catalysed by 2-oxoisovalerate dehydrogenase E1 component subunit alpha: bfmBAA; 2-oxoisovalerate dehydrogenase E1 component subunit beta: bfmBAB.
  Links 3-Methyl-1-hydroxybutyl-ThPP + Enzyme N6-(lipoyl)lysine and Thiamin diphosphate + [Dihydrolipoyllysine-residue (2-methylpropanoyl)transferase] S-(3-methylbutanoyl)dihydrolipoyllysine. 3-Methyl-1-hydroxybutyl-ThPP + Enzyme N6-(lipoyl)lysine <=> [Dihydrolipoyllysine-residue (2-methylpropanoyl)transferase] S-(3-methylbutanoyl)dihydrolipoyllysine + Thiamin diphosphate (R07602, EC 1.2.4.4). Catalysed by 2-oxoisovalerate dehydrogenase E1 component subunit alpha: bfmBAA; 2-oxoisovalerate dehydrogenase E1 component subunit beta: bfmBAB.
  Links Thiamin diphosphate + (S)-3-Methyl-2-oxopentanoic acid and 2-Methyl-1-hydroxybutyl-ThPP. (S)-3-Methyl-2-oxopentanoic acid + Thiamin diphosphate <=> 2-Methyl-1-hydroxybutyl-ThPP + CO2 (R07603, EC 1.2.4.4). Catalysed by 2-oxoisovalerate dehydrogenase E1 component subunit alpha: bfmBAA; 2-oxoisovalerate dehydrogenase E1 component subunit beta: bfmBAB.
  Links 2-Methyl-1-hydroxybutyl-ThPP + Enzyme N6-(lipoyl)lysine and Thiamin diphosphate + [Dihydrolipoyllysine-residue (2-methylpropanoyl)transferase] S-(2-methylbutanoyl)dihydrolipoyllysine. 2-Methyl-1-hydroxybutyl-ThPP + Enzyme N6-(lipoyl)lysine <=> [Dihydrolipoyllysine-residue (2-methylpropanoyl)transferase] S-(2-methylbutanoyl)dihydrolipoyllysine + Thiamin diphosphate (R07604, EC 1.2.4.4). Catalysed by 2-oxoisovalerate dehydrogenase E1 component subunit alpha: bfmBAA; 2-oxoisovalerate dehydrogenase E1 component subunit beta: bfmBAB.
  [Dihydrolipoyllysine-residue succinyltransferase] S-glutaryldihydrolipoyllysine => Enzyme N6-(dihydrolipoyl)lysine + Glutaryl-CoA. Glutaryl-CoA + Enzyme N6-(dihydrolipoyl)lysine <=> CoA + [Dihydrolipoyllysine-residue succinyltransferase] S-glutaryldihydrolipoyllysine (R02571, EC 2.3.1.61). Catalysed by 2-oxoglutarate dehydrogenase E2 component (dihydrolipoamide succinyltransferase): odhB (BBEV_1529).
  [Dihydrolipoyllysine-residue succinyltransferase] S-succinyldihydrolipoyllysine => Succinyl-CoA + Enzyme N6-(dihydrolipoyl)lysine. Succinyl-CoA + Enzyme N6-(dihydrolipoyl)lysine <=> CoA + [Dihydrolipoyllysine-residue succinyltransferase] S-succinyldihydrolipoyllysine (R02570, EC 2.3.1.61). Catalysed by 2-oxoglutarate dehydrogenase E2 component (dihydrolipoamide succinyltransferase): odhB.
  (R)-Lipoate => Lipoyl-AMP. ATP + (R)-Lipoate <=> Diphosphate + Lipoyl-AMP (R07770, EC 6.3.1.20). Catalysed by lipoate---protein ligase: lplJ (BBEV_1173).
  Octanoic acid => [Lipoyl-carrier protein E2]-N6-octanoyl-L-lysine. ATP + Octanoic acid + Lipoyl-carrier protein E2 <=> [Lipoyl-carrier protein E2]-N6-octanoyl-L-lysine + AMP + Diphosphate (R12429, EC 6.3.1.20). Catalysed by lipoate---protein ligase: lplJ.
  (R)-Lipoate => Lipoylprotein. ATP + (R)-Lipoate + Glycine cleavage system H <=> Lipoylprotein + AMP + Diphosphate (R12433, EC 6.3.1.20). Catalysed by lipoate---protein ligase: lplJ.
  Dihydrolipoate => Dihydrolipoyl-AMP. ATP + Dihydrolipoate <=> Dihydrolipoyl-AMP + Diphosphate (R12434). Catalysed by lipoate---protein ligase: lplJ.
  (R)-Lipoate => Enzyme N6-(lipoyl)lysine. ATP + (R)-Lipoate + Lipoyl-carrier protein E2 <=> Enzyme N6-(lipoyl)lysine + AMP + Diphosphate (R12449, EC 6.3.1.20). Catalysed by lipoate---protein ligase: lplJ.

[Modules complete in this genome]
  Glycine cleavage system (M00621)
  Pyruvate oxidation, pyruvate => acetyl-CoA (M00307)
